Ubiquinone biosynthesis in Leishmania martiniquensis

Class: Cofactor biosynthesis. Proteins placed by automatic annotation (unreviewed entries).

Member: 2-methoxy-6-polyprenyl-1,4-benzoquinol methylase (EC 2.1.1.201). Genes: LSCM1_00568 (A0A836G1E6)
  a 2-methoxy-6-(all-trans-polyprenyl)benzene-1,4-diol + S-adenosyl-L-methionine = a 5-methoxy-2-methyl-3-(all-trans-polyprenyl)benzene-1,4-diol + S-adenosyl-L-homocysteine + H(+) [RHEA:28286]
Member: 3-demethylubiquinol 3-O-methyltransferase (EC 2.1.1.64); polyprenyldihydroxybenzoate methyltransferase (EC 2.1.1.114). Genes: LSCM1_01190 (A0A836G348)
  a 3-demethylubiquinol + S-adenosyl-L-methionine = a ubiquinol + S-adenosyl-L-homocysteine + H(+) [RHEA:44380]
  a 3-demethylubiquinone + S-adenosyl-L-methionine = a ubiquinone + S-adenosyl-L-homocysteine [RHEA:81215]
  a 3,4-dihydroxy-5-(all-trans-polyprenyl)benzoate + S-adenosyl-L-methionine = a 4-hydroxy-3-methoxy-5-(all-trans-polyprenyl)benzoate + S-adenosyl-L-homocysteine + H(+) [RHEA:44452]
Member: 4-hydroxybenzoate polyprenyltransferase (EC 2.5.1.39). Genes: LSCM1_03155 (A0A836GYP6)
  an all-trans-polyprenyl diphosphate + 4-hydroxybenzoate = a 4-hydroxy-3-(all-trans-polyprenyl)benzoate + diphosphate [RHEA:44504]
Member: 3-demethoxyubiquinol 3-hydroxylase (EC 1.14.99.60). Genes: LSCM1_04522 (A0A836KIB4)
  a 5-methoxy-2-methyl-3-(all-trans-polyprenyl)benzene-1,4-diol + AH2 + O2 = a 3-demethylubiquinol + A + H2O [RHEA:50908]
Member: 4-hydroxy-3-methoxy-5-polyprenylbenzoate decarboxylase (EC 4.1.1.130). Genes: LSCM1_07663 (A0A836H6B4)
  a 4-hydroxy-3-methoxy-5-(all-trans-polyprenyl)benzoate + H(+) = a 2-methoxy-6-(all-trans-polyprenyl)phenol + CO2 [RHEA:81179]
Other members. Genes: LSCM1_04899 (A0A836KRW7)
